Organism: Flavobacterium endophyticum. Proteins placed by automatic annotation (unreviewed entries).

Sub-pathway: adenosylcobalamin from cob(II)yrinate a,c-diamide
Step 2 of 7: corrinoid adenosyltransferase (EC 2.5.1.17). Genes: CLV94_0497 (A0A495MJC6)
  2 cob(II)alamin + reduced [electron-transfer flavoprotein] + 2 ATP = 2 adenosylcob(III)alamin + 2 triphosphate + oxidized [electron-transfer flavoprotein] + 3 H(+) [RHEA:28671]
  2 cob(II)yrinate a,c diamide + reduced [electron-transfer flavoprotein] + 2 ATP = 2 adenosylcob(III)yrinate a,c-diamide + 2 triphosphate + oxidized [electron-transfer flavoprotein] + 3 H(+) [RHEA:11528]

Pathway: adenosylcobalamin biosynthesis (cofactor biosynthesis) in Flavobacterium endophyticum.
